L-cysteine biosynthesis in Microcella alkalica

Class: Amino-acid biosynthesis. Proteins placed by automatic annotation (unreviewed entries).

Sub-pathway: L-cysteine from L-homocysteine and L-serine
Step 1 of 2: cystathionine beta-synthase (EC 4.2.1.22). Genes: FHX53_001703 (A0A839ECZ0)
  L-homocysteine + L-serine = L,L-cystathionine + H2O [RHEA:10112]
